319707.12 (emmamglass/ProbioticsAndWomensHealth): Lysine degradation
Organism: Mycolicibacterium aubagnense
8 reactions and 14 genes.
The model file names no subsystems; reactions are grouped by the subsystem or pathway that their identifiers have in BiGG, VMH, KEGG or MetaCyc, so a group may be only a fragment of its pathway.
Gene identifiers with a prefix, such as mdu:MDUV_00200, appear to be sequence matches in KEGG and can belong to other species.

1. 2,5-Diaminohexanoate:NAD+ oxidoreductase (deaminating) (rxn03204_c), EC 1.4.1.12
   2,5-Diaminohexanoate + H2O + NAD ⇌ 2-Amino-5-oxohexanoate + NADH + NH3 + H+  (cytosol)
   Genes: mdu:MDUV_00200 or msm:MSMEG_5286 or myn:MyAD_22260 or myv:G155_01565 or mxe:MYXE_03370 or myv:G155_19500

2. 2,5-Diaminohexanoate:NADP+ oxidoreductase (deaminating) (rxn03205_c), EC 1.4.1.12
   H2O + NADP + 2,5-Diaminohexanoate ⇌ NADPH + NH3 + H+ + 2-Amino-5-oxohexanoate  (cytosol)
   Genes: mdu:MDUV_00200 or msm:MSMEG_5286 or myn:MyAD_22260 or myv:G155_01565 or mxe:MYXE_03370 or myv:G155_19500

3. L-lysine 6-monooxygenase (NADPH) (rxn17089_c), EC 1.14.13.59
   NADPH + O2 + L-Lysine → N6-Hydroxy-L-lysine + H2O + NADP  (cytosol)
   Genes: spoi:IMCC21906_00377 or alo:CRK55946

4. Acetyl-CoA:N6-hydroxy-L-lysine 6-acetyltransferase (rxn02266_c), EC 2.3.1.102
   Acetyl-CoA + N6-Hydroxy-L-lysine → N6-Acetyl-N6-hydroxylysine + CoA  (cytosol)
   Genes: chro:CXB49_00475

5. glutarate-semialdehyde:NAD+ oxidoreductase (rxn01729_c), EC 1.2.1.20
   5-Oxopentanoate + H2O + NAD ⇌ Glutarate + NADH + 2 H+  (cytosol)
   Genes: halp:DOS48_07970 or alo:CRK57957 or miz:BAB75_24105 or mce:MCAN_17421

6. L-Pipecolate:NAD+ 2-oxidoreductase (rxn01578_c), EC 1.5.1.1, 1.5.1.21
   L-Pipecolate + NAD ⇌ delta1-Piperideine-2-carboxylate + NADH + H+  (cytosol)
   Genes: mabb:MASS_0271

7. L-Pipecolate:NADP+ 2-oxidoreductase (rxn01579_c), EC 1.5.1.1, 1.5.1.21
   NADP + L-Pipecolate ⇌ NADPH + H+ + delta1-Piperideine-2-carboxylate  (cytosol)
   Genes: mabb:MASS_0271

8. L-2-Aminoadipate-6-semialdehyde:NADP+ 6-oxidoreductase (rxn02227_c), EC 1.2.1.31
   H2O + NADP + 2-Aminoadipate 6-semialdehyde ⇌ NADPH + 2 H+ + L-2-Aminoadipate  (cytosol)

Genes: mdu:MDUV_00200, msm:MSMEG_5286, myn:MyAD_22260, myv:G155_01565, mxe:MYXE_03370, myv:G155_19500, spoi:IMCC21906_00377, alo:CRK55946, halp:DOS48_07970, alo:CRK57957, miz:BAB75_24105, mce:MCAN_17421, chro:CXB49_00475, mabb:MASS_0271